A KEGG organism pathway
Organism: Paracoccus yeei (Prokaryotes > Bacteria > Alphaproteobacteria > Paracoccus)
Projected from a reference pathway through KEGG orthologs, so not all of it need apply to this organism.

Reaction sequence 1:
(1) D-Fructose 6-phosphate <=> D-Mannose 6-phosphate. D-Mannose 6-phosphate <=> D-Fructose 6-phosphate (R00772, EC 5.3.1.8). Catalysed by mannose-1-phosphate guanylyltransferase / mannose-6-phosphate isomerase: A6J80_03810.
(2) D-Mannose 6-phosphate <=> D-Mannose 1-phosphate (R01818, EC 5.4.2.8). Catalysed by phosphomannomutase: A6J80_07540.
(3) D-Mannose 1-phosphate => GDP-mannose. GTP + D-Mannose 1-phosphate <=> Diphosphate + GDP-mannose (R00885, EC 2.7.7.13). Catalysed by mannose-1-phosphate guanylyltransferase / mannose-6-phosphate isomerase: A6J80_03810.

Further reactions:
* D-Fructose => D-Fructose 6-phosphate. ATP + D-Fructose <=> ADP + D-Fructose 6-phosphate (R00760, EC 2.7.1.4). Catalysed by fructokinase: A6J80_05095.
* D-Fructose 1,6-bisphosphate => D-Fructose 6-phosphate. D-Fructose 1,6-bisphosphate + H2O <=> D-Fructose 6-phosphate + Orthophosphate (R00762, EC 3.1.3.11). Catalysed by fructose-1,6-bisphosphatase I: A6J80_00835, A6J80_11670; fructose-1,6-bisphosphatase II / sedoheptulose-1,7-bisphosphatase: glpX (A6J80_05485).
* D-Fructose 1,6-bisphosphate <=> D-Glyceraldehyde 3-phosphate. D-Fructose 1,6-bisphosphate <=> Glycerone phosphate + D-Glyceraldehyde 3-phosphate (R01068, EC 4.1.2.13). Catalysed by fructose-bisphosphate aldolase, class II: A6J80_00830, A6J80_11685.
* D-Glyceraldehyde 3-phosphate <=> Glycerone phosphate (R01015, EC 5.3.1.1). Catalysed by triosephosphate isomerase (TIM): A6J80_14330.
* D-Fructose 1-phosphate <=> Glycerone phosphate + D-Glyceraldehyde (R02568, EC 4.1.2.13). Catalysed by fructose-bisphosphate aldolase, class II: A6J80_00830, A6J80_11685.
* D-Fructose 1-phosphate => D-Fructose 1,6-bisphosphate. ATP + D-Fructose 1-phosphate <=> ADP + D-Fructose 1,6-bisphosphate (R13203, EC 2.7.1.56). Catalysed by 1-phosphofructokinase: pfkB (A6J80_15930).
* D-Fructose => D-Fructose 1-phosphate. Protein N(pi)-phospho-L-histidine + D-Fructose <=> Protein histidine + D-Fructose 1-phosphate (R03232, EC 2.7.1.202). Catalysed by fructose PTS system EIIBC or EIIC component: A6J80_15935.
* D-Mannose => D-Mannose 6-phosphate. Protein N(pi)-phospho-L-histidine + D-Mannose <=> Protein histidine + D-Mannose 6-phosphate (R02630, EC 2.7.1.191). Catalysed by mannose PTS system EIIA component: A6J80_04795.
* L-Rhamnose <=> L-Rhamnulose (R02437, EC 5.3.1.14). Catalysed by L-rhamnose isomerase / sugar isomerase: rhaI (A6J80_22250).
* 2-Dehydro-3-deoxy-L-rhamnonate => 2,4-Diketo-3-deoxy-L-fuconate. 2-Dehydro-3-deoxy-L-rhamnonate + NAD+ <=> 2,4-Diketo-3-deoxy-L-fuconate + NADH + H+ (R11339, EC 1.1.1.401). Catalysed by 2-dehydro-3-deoxy-L-rhamnonate dehydrogenase (NAD+): A6J80_10075.
* 2,4-Diketo-3-deoxy-L-fuconate => (S)-Lactate. 2,4-Diketo-3-deoxy-L-fuconate + H2O <=> (S)-Lactate + Pyruvate (R10691, EC 3.7.1.26). Catalysed by 2,4-didehydro-3-deoxy-L-rhamnonate hydrolase: A6J80_10125.
* L-Fucono-1,5-lactone => L-Fuconate. L-Fucono-1,5-lactone + H2O <=> L-Fuconate (R10689, EC 3.1.1.120). Catalysed by L-fucono-1,5-lactonase: A6J80_01115.
* L-Fuconate => 2-Dehydro-3-deoxy-L-fuconate. L-Fuconate <=> 2-Dehydro-3-deoxy-L-fuconate + H2O (R03688, EC 4.2.1.68). Catalysed by L-fuconate dehydratase: A6J80_01095.
* 2-Dehydro-3-deoxy-L-fuconate => 2,4-Diketo-3-deoxy-L-fuconate. 2-Dehydro-3-deoxy-L-fuconate + NAD+ <=> 2,4-Diketo-3-deoxy-L-fuconate + NADH + H+ (R10690, EC 1.1.1.434). Catalysed by 2-dehydro-3-deoxy-L-fuconate 4-dehydrogenase: A6J80_01120.
* alpha-L-Fucopyranose <=> beta-L-Fucopyranose (R10764, EC 5.1.3.29). Catalysed by L-fucose mutarotase: A6J80_08440.
* beta-L-Fucopyranose => L-Fucono-1,5-lactone. beta-L-Fucopyranose + NADP+ <=> L-Fucono-1,5-lactone + NADPH + H+ (R13105, EC 1.1.1.435). Catalysed by L-fucose dehydrogenase: A6J80_02440.
* Mannitol <=> D-Fructose. Mannitol + NAD+ <=> D-Fructose + NADH + H+ (R00868, EC 1.1.1.67). Catalysed by mannitol 2-dehydrogenase: A6J80_08480.

Compounds on the reference map, across all species:
D-Fructose 6-phosphate; D-Fructose; GDP-mannose; Glycerone phosphate; D-Glyceraldehyde 3-phosphate; D-Mannose; (S)-Lactate; L-Sorbose; alpha-D-Glucose; D-Mannose 6-phosphate; GDP-L-fucose; D-Fructose 1,6-bisphosphate; Mannitol; (S)-Lactaldehyde; Mannan; L-Rhamnose; D-Glyceraldehyde; D-Mannose 1-phosphate; D-Mannitol 1-phosphate; beta-D-Fructose 2,6-bisphosphate; D-Sorbitol; L-Rhamnulose; GDP-D-mannuronate; L-Fucose; D-Fructose 1-phosphate; Sorbitol 6-phosphate; L-Fuculose 1-phosphate; L-Rhamnulose 1-phosphate; GDP-4-dehydro-6-deoxy-D-mannose; Fructan; D-Allose; L-Fuconate; L-Fuculose; (Alginate)n; L-Rhamnonate; L-Rhamnofuranose; 1,4-beta-D-Mannan; Sorbose 1-phosphate; D-Allose 6-phosphate; GDP-6-deoxy-D-talose; L-Fucose 1-phosphate; L-Rhamnono-1,4-lactone; GDP-6-deoxy-D-mannose; beta-D-Fructose 2-phosphate; 2-Dehydro-3-deoxy-L-fuconate; 2-Dehydro-3-deoxy-L-rhamnonate; (beta-D-Mannuronate)n; Oligouronide with 4-deoxy-alpha-L-erythro-hex-4-enopyranuronosyl group; ADP-mannose; 2-(alpha-D-Mannosyl)-3-phosphoglycerate; 2-O-(alpha-D-Mannosyl)-D-glycerate; L-Fucono-1,5-lactone; D-Allulose 6-phosphate; 2,4-Diketo-3-deoxy-L-fuconate; alpha-L-Fucopyranose; beta-L-Fucopyranose

The pathway described above: Fructose and mannose metabolism - Paracoccus yeei
KEGG pathway pye00051
Class: Metabolism > Carbohydrate metabolism

Modules complete in this genome:
* GDP-Man biosynthesis, Fru-6P => GDP-Man (M01000)

Related pathways:
* Glycolysis / Gluconeogenesis; Galactose metabolism; Ascorbate and aldarate metabolism; Amino sugar and nucleotide sugar metabolism; Pyruvate metabolism
